AMP biosynthesis via salvage pathway in Mycoplasmopsis bovigenitalium 51080

Class: Purine metabolism. Proteins placed by automatic annotation (unreviewed entries).

Sub-pathway: AMP from ADP
Step 1 of 1: adenylate kinase (EC 2.7.4.3). Genes: adk (MBVG_1900, N9VFF7)
  AMP + ATP = 2 ADP [RHEA:12973]

Sub-pathway: AMP from adenine
Step 1 of 1: adenine phosphoribosyltransferase (EC 2.4.2.7). Genes: apt (MBVG_2900, N9V3A0)
  AMP + diphosphate = 5-phospho-alpha-D-ribose 1-diphosphate + adenine [RHEA:16609]
